L-methionine biosynthesis via salvage pathway in Bradymonas sediminis

Class: Amino-acid biosynthesis. Proteins placed by automatic annotation (unreviewed entries).

Sub-pathway: S-methyl-5-thio-alpha-D-ribose 1-phosphate from S-methyl-5'-thioadenosine (phosphorylase route)
Step 1 of 1: S-methyl-5'-thioadenosine phosphorylase (EC 2.4.2.28). Genes: mtnP (DN745_11625, A0A2Z4FMN6)
  S-methyl-5'-thioadenosine + phosphate = 5-(methylsulfanyl)-alpha-D-ribose 1-phosphate + adenine [RHEA:11852]

Sub-pathway: L-methionine from S-methyl-5-thio-alpha-D-ribose 1-phosphate
Step 1 of 6: S-methyl-5-thioribose-1-phosphate isomerase (EC 5.3.1.23). Genes: mtnA (DN745_11005, A0A2Z4FQX6)
  5-(methylsulfanyl)-alpha-D-ribose 1-phosphate = 5-(methylsulfanyl)-D-ribulose 1-phosphate [RHEA:19989]
Step 2 of 6: methylthioribulose 1-phosphate dehydratase (EC 4.2.1.109). Genes: mtnB (DN745_11595, A0A2Z4FMP9)
  5-(methylsulfanyl)-D-ribulose 1-phosphate = 5-methylsulfanyl-2,3-dioxopentyl phosphate + H2O [RHEA:15549]
Step 3 of 6: acireductone synthase (EC 3.1.3.77). Genes: mtnC (DN745_00025, A0A2Z4FGE6)
  5-methylsulfanyl-2,3-dioxopentyl phosphate + H2O = 1,2-dihydroxy-5-(methylsulfanyl)pent-1-en-3-one + phosphate [RHEA:21700]
Step 5 of 6: acireductone dioxygenase (Ni(2+)-requiring) (EC 1.13.11.53); acireductone dioxygenase (Fe(2+)-requiring) (EC 1.13.11.54). Genes: mtnD (DN745_13245, A0A2Z4FMN4)
  1,2-dihydroxy-5-(methylsulfanyl)pent-1-en-3-one + O2 = 3-(methylsulfanyl)propanoate + CO + formate + 2 H(+) [RHEA:14161]
  1,2-dihydroxy-5-(methylsulfanyl)pent-1-en-3-one + O2 = 4-methylsulfanyl-2-oxobutanoate + formate + 2 H(+) [RHEA:24504]
